Lysine biosynthesis in Thermospira aquatica F1F22

Genome GCF_023525255.1 (Spirochaetota); 9 of 12 orthologous groups present.

- MetL1, Aspartate kinase (COG0527; EC 2.7.2.4): KDW03_RS01080 (WP_271435558.1, 402 aa)
- Asd, Aspartate-semialdehyde dehydrogenase (COG0136; EC 1.2.1.11): KDW03_RS04865 (WP_271436266.1, 361 aa)
- DapA, 4-hydroxy-tetrahydrodipicolinate synthase (COG0329; EC 4.3.3.7): KDW03_RS12080 (WP_271435327.1, 294 aa)
- DapB, 4-hydroxy-tetrahydrodipicolinate reductase (COG0289; EC 1.17.1.8): KDW03_RS06760 (WP_271434331.1, 262 aa)
- DapF, Diaminopimelate epimerase (COG0253; EC 5.1.1.7): KDW03_RS04580 (WP_271436215.1, 283 aa)
- LysA, Diaminopimelate decarboxylase (COG0019; EC 4.1.1.20): KDW03_RS04810 (WP_271436255.1, 385 aa), KDW03_RS10675 (WP_271435058.1, 422 aa)
- ARO8, 2-aminoadipate aminotransferase (COG1167; EC 2.6.1.39): KDW03_RS11125 (WP_271435146.1, 431 aa)
- LysX, LysW-2-aminoadipate ligase (COG0189; EC 6.3.2.43): KDW03_RS11915 (WP_271435296.1, 141 aa), KDW03_RS11920 (WP_271435297.1, 362 aa)
- Saccharopine reductase, EC 1.5.1.10 (COG1748): KDW03_RS04805 (WP_271436254.1, 396 aa)
Not found in this genome: DapD (COG2171), AbgB (COG1473), Lys2b (COG3320)
